L-tryptophan degradation via kynurenine pathway in Halalkalibacillus sediminis

Class: Amino-acid degradation. Proteins placed by automatic annotation (unreviewed entries).

Sub-pathway: L-kynurenine from L-tryptophan
Step 1 of 2: tryptophan 2,3-dioxygenase (EC 1.13.11.11). Genes: kynA (CEY16_10875, A0A2I0QSA7)
  L-tryptophan + O2 = N-formyl-L-kynurenine [RHEA:24536]
Step 2 of 2: arylformamidase (EC 3.5.1.9). Genes: kynB (CEY16_10870, A0A2I0QSE7)
  N-formyl-L-kynurenine + H2O = L-kynurenine + formate + H(+) [RHEA:13009]
